Formaldehyde degradation in Caballeronia sordidicola

Class: One-carbon metabolism. Proteins placed by automatic annotation (unreviewed entries).

Sub-pathway: formate from formaldehyde (H(4)MPT route)
Step 3 of 5: methenyltetrahydromethanopterin cyclohydrolase (EC 3.5.4.27). Genes: mch (AWB64_01490, A0A158FLJ5)
  5,10-methenyl-5,6,7,8-tetrahydromethanopterin + H2O = N(5)-formyl-5,6,7,8-tetrahydromethanopterin + H(+) [RHEA:19053]
Step 4 of 5: formylmethanofuran--tetrahydromethanopterin N-formyltransferase (EC 2.3.1.101). Genes: fhcD (AWB64_01465, A0A158FKV0)
  N-formylmethanofuran + 5,6,7,8-tetrahydromethanopterin + H(+) = N(5)-formyl-5,6,7,8-tetrahydromethanopterin + methanofuran [RHEA:18061]

Sub-pathway: formate from formaldehyde (glutathione route)
Step 1 of 3: S-(hydroxymethyl)glutathione synthase (EC 4.4.1.22). Genes: gfa (BSU04_46065, A0A226WKA6)
  S-(hydroxymethyl)glutathione = glutathione + formaldehyde [RHEA:22488]
